A KEGG organism pathway
Organism: Chryseobacterium balustinum (Prokaryotes > Bacteria > Bacteroidota > Chryseobacterium)
The steps and any description are KEGG's general ones. This genome's genes are matched to them by orthology.
Only part of this genome's gene assignments is listed here.

Reactions
- 5-Oxopentanoate <=> Glutarate. 5-Oxopentanoate + NAD+ + H2O <=> Glutarate + NADH + H+ (R02401, EC 1.2.1.20). Catalysed by succinate-semialdehyde dehydrogenase / glutarate-semialdehyde dehydrogenase: EB354_22450.
- Glutaryl-CoA => Crotonoyl-CoA. Glutaryl-CoA + Electron-transferring flavoprotein <=> Crotonoyl-CoA + Reduced electron-transferring flavoprotein + CO2 (R02488, EC 1.3.8.6). Catalysed by glutaryl-CoA dehydrogenase: EB354_08475, EB354_21000.
- Acetoacetyl-CoA => Acetyl-CoA. 2 Acetyl-CoA <=> CoA + Acetoacetyl-CoA (R00238, EC 2.3.1.9). Catalysed by acetyl-CoA C-acetyltransferase: EB354_06785.
- [Dihydrolipoyllysine-residue succinyltransferase] S-glutaryldihydrolipoyllysine => Glutaryl-CoA. Glutaryl-CoA + Enzyme N6-(dihydrolipoyl)lysine <=> CoA + [Dihydrolipoyllysine-residue succinyltransferase] S-glutaryldihydrolipoyllysine (R02571, EC 2.3.1.61). Catalysed by 2-oxoglutarate dehydrogenase E2 component (dihydrolipoamide succinyltransferase): odhB (EB354_06530), EB354_06610.
- Enzyme N6-(dihydrolipoyl)lysine => Enzyme N6-(lipoyl)lysine. Enzyme N6-(dihydrolipoyl)lysine + NAD+ <=> Enzyme N6-(lipoyl)lysine + NADH + H+ (R07618, EC 1.8.1.4). Catalysed by dihydrolipoyl dehydrogenase: lpdA (EB354_04605), lpdA (EB354_06190).
- 4-Trimethylammoniobutanal => 4-Trimethylammoniobutanoate. 4-Trimethylammoniobutanal + NAD+ + H2O <=> 4-Trimethylammoniobutanoate + NADH + H+ (R03283, EC 1.2.1.3). Catalysed by aldehyde dehydrogenase (NAD+): EB354_06560, EB354_11620, EB354_12780.

This pathway is Lysine degradation - Chryseobacterium balustinum.
KEGG pathway cbp00310
Class: Metabolism > Amino acid metabolism
